Gluconeogenesis in Tranquillimonas alkanivorans

Class: Carbohydrate biosynthesis. Proteins placed by automatic annotation (unreviewed entries).

Member: pyruvate, water dikinase (EC 2.7.9.2). Genes: SAMN04488047_11281 (A0A1I5T1N6)
  pyruvate + ATP + H2O = phosphoenolpyruvate + AMP + phosphate + 2 H(+) [RHEA:11364]
Member: glucose-6-phosphate isomerase (EC 5.3.1.9). Genes: pgi (SAMN04488047_104160, A0A1I5NZM1)
  alpha-D-glucose 6-phosphate = beta-D-fructose 6-phosphate [RHEA:11816]
Member: triose-phosphate isomerase (EC 5.3.1.1). Genes: tpiA (SAMN04488047_102325, A0A1I5MLP7)
  D-glyceraldehyde 3-phosphate = dihydroxyacetone phosphate [RHEA:18585]
Member: phosphoenolpyruvate carboxykinase (ATP) (EC 4.1.1.49). Genes: pckA (SAMN04488047_1017, A0A1I5KBF5)
  oxaloacetate + ATP = phosphoenolpyruvate + ADP + CO2 [RHEA:18617]
Member: pyruvate carboxylase (EC 6.4.1.1). Genes: SAMN04488047_1114 (A0A1I5SG47)
  hydrogencarbonate + pyruvate + ATP = oxaloacetate + ADP + phosphate + H(+) [RHEA:20844]
